One subsystem of EMBL GEMs Dyella thiooxydans ATSB10, a genome-scale metabolic model of Dyella thiooxydans ATSB10: 4 reactions and 2 genes.
The model file names no subsystems; reactions are grouped by the subsystem or pathway that their identifiers have in BiGG, VMH, KEGG or MetaCyc, so a group may be only a fragment of its pathway.

1. 3-hydroxyacyl-CoA dehydratase (3-hydroxyisobutyryl-CoA) (mitochondria), EC 4.2.1.17
   H2O + 2-Methylprop-2-enoyl-CoA → (S)-3-Hydroxyisobutyryl-CoA  (cytosol)

2. 2 Methylprop 2 enoyl CoA  2 Methylbut 2 enoyl CoA, EC 4.2.1.17
   H2O + Trans-2-Methylbut-2-enoyl-CoA ⇌ (S)-3-Hydroxy-2-methylbutyryl-CoA  (cytosol)

3. 3 hydroxyacyl CoA dehydrogenase  2 Methylacetoacetyl CoA, EC 1.1.1.35
   NAD+ + (S)-3-Hydroxy-2-methylbutyryl-CoA ⇌ H+ + NADH + 2-Methyl-3-acetoacetyl-CoA  (cytosol)
   Genes: WP_063671077.1

4. 2-Methylacetyl-CoA thiolase, EC 2.3.1.9
   CoA + 2-Methyl-3-acetoacetyl-CoA → Acetyl-CoA + Propanoyl-CoA  (cytosol)
   Genes: WP_017460777.1

Genes: WP_063671077.1, WP_017460777.1

Subsystem: Valine, leucine and isoleucine degradation